One subsystem of AGORA2 Christensenella massiliensis Marseille P2438, a genome-scale metabolic model of Christensenella massiliensis Marseille P2438, version 2.01: 153 reactions and 16 genes.

- 14-methyl-hexa-decanoyl-ACP + CoA <-> acyl carrier protein + fa12coa,Anteiso-C17:0 CoA Anteisoheptadecanoyl-CoA in the cytosol. 14-methyl-hexa-decanoyl-ACP[acyl-carrier-protein] transferase (EC 2.3.1.180), encoded by BN6468_RS01875.
- 2-methylbutanoyl-CoA(4-) + acyl carrier protein <-> 2-methylbutanoyl-ACP,2-methylbutyryl-ACP + CoA in the cytosol. 2-methylbutanoyl-CoA[acyl-carrier-protein] transferase (EC 2.3.1.180), encoded by BN6468_RS01875.
- 12-methyl-tetra-decanoyl-ACP + CoA <-> acyl carrier protein + fa4coa,Anteiso-C15:0 CoA Anteisopentadecanoyl-CoA in the cytosol. 12-methyl-tetra-decanoyl-ACP[acyl-carrier-protein] transferase (EC 2.3.1.180), encoded by BN6468_RS01875.
- acyl carrier protein + isobutyryl-CoA(4-) <-> 2-methylpropionyl-ACP,isobutyryl-ACP + CoA in the cytosol. 2-methylpropionyl-CoA[acyl-carrier-protein] transferase (EC 2.3.1.180), encoded by BN6468_RS01875.
- 14-methyl-pentadecanoyl-ACP + CoA <-> acyl carrier protein + fa6coa,Iso-C16:0 CoA Isohexadecanoyl-CoA in the cytosol. 14-methyl-pentadecanoyl-ACP[acyl-carrier-protein] transferase (EC 2.3.1.180), encoded by BN6468_RS01875.
- 15-methyl-hexa-decanoyl-ACP + CoA <-> acyl carrier protein + fa11coa, Iso-C17:0 CoA Isoheptadecanoyl-CoA in the cytosol. 15-methyl-hexa-decanoyl-ACP[acyl-carrier-protein] transferase (EC 2.3.1.180), encoded by BN6468_RS01875.
- 13-methyl-tetra-decanoyl-ACP + CoA <-> acyl carrier protein + fa3coa,Iso-C15:0 CoA Isopentadecanoyl-CoA in the cytosol. 13-methyl-tetra-decanoyl-ACP[acyl-carrier-protein] transferase (EC 2.3.1.180), encoded by BN6468_RS01875.
- 12-methyl-tridecanoyl-ACP + CoA <-> acyl carrier protein + fa1coa,Iso-C14:0 CoA Isotetradecanoyl-CoA in the cytosol. 12-methyl-tridecanoyl-ACP[acyl-carrier-protein] transferase (EC 2.3.1.180), encoded by BN6468_RS01875.
- acyl carrier protein + Isovaleryl-CoA <-> 3-methylbutanoyl-ACP,isovaleryl-ACP + CoA in the cytosol. 3-methylbutanoyl-CoA[acyl-carrier-protein] transferase (EC 2.3.1.180), encoded by BN6468_RS01875.
- CoA + Palmitoyl-ACP (n-C16:0ACP) <-> acyl carrier protein + Palmitoyl-CoA (n-C16:0CoA) in the cytosol. hexadecanoyl-ACP[acyl-carrier-protein] transferase (EC 2.3.1.180), encoded by BN6468_RS01875.
- CoA + Octadecanoyl-ACP (n-C18:0ACP) <-> acyl carrier protein + Stearoyl-CoA (n-C18:0CoA) in the cytosol. stearyl-ACP[acyl-carrier-protein] transferase (EC 2.3.1.180), encoded by BN6468_RS01875.
- CoA + Myristoyl-ACP (n-C14:0ACP) <-> acyl carrier protein + Tetradecanoyl-CoA (n-C14:0CoA) in the cytosol. tetradecanoyl-ACP[acyl-carrier-protein] transferase (EC 2.3.1.180), encoded by BN6468_RS01875.
- 1-tetradecanoyl-sn-glycerol 3-phosphate + Tetradecanoyl-CoA (n-C14:0CoA) -> CoA + 1,2-ditetradecanoyl-sn-glycerol 3-phosphate in the cytosol. myristoyl-1-acylglycerol-3-phosphate O-acyltransferase (EC 2.3.1.51), encoded by BN6468_RS11050.
- CTP + H+ + 1,2-ditetradecanoyl-sn-glycerol 3-phosphate -> CDP-1,2-ditetradecanoylglycerol + Diphosphate in the cytosol. CDP-diacylglycerol synthetase (n-C14:0) (EC 2.7.7.41), encoded by BN6468_RS10780.
- CDP-1,2-ditetradecanoylglycerol + Glycerol 3-phosphate -> CMP + H+ + Phosphatidylglycerophosphate (ditetradecanoyl, n-C14:0) in the cytosol. Phosphatidylglycerol synthase (n-C14:0) (EC 2.7.8.5), encoded by BN6468_RS11460.
- 1-octadecanoyl-sn-glycerol 3-phosphate + Stearoyl-CoA (n-C18:0CoA) -> CoA + 1,2-dioctadecanoyl-sn-glycerol 3-phosphate in the cytosol. stearoyl-1-acylglycerol-3-phosphate O-acyltransferase (EC 2.3.1.51), encoded by BN6468_RS11050.
- CTP + H+ + 1,2-dioctadecanoyl-sn-glycerol 3-phosphate -> CDP-1,2-dioctadecanoylglycerol + Diphosphate in the cytosol. CDP-diacylglycerol synthetase (n-C18:0) (EC 2.7.7.41), encoded by BN6468_RS10780.
- CDP-1,2-dioctadecanoylglycerol + Glycerol 3-phosphate -> CMP + H+ + Phosphatidylglycerophosphate (dioctadecanoyl, n-C18:0) in the cytosol. Phosphatidylglycerol synthase (n-C18:0) (EC 2.7.8.5), encoded by BN6468_RS11460.
- H2O + Phosphatidylglycerophosphate (dioctadecanoyl, n-C18:0) -> Phosphatidylglycerol (dioctadecanoyl, n-C18:0) + phosphate in the cytosol. phosphatidylglycerol phosphate phosphatase (n-C18:0) (EC 3.1.3.27), no gene assigned.
- 2 Phosphatidylglycerol (dioctadecanoyl, n-C18:0) <-> cardiolipin (tetraoctadecanoyl, n-C18:0) + Glycerol in the cytosol. stearoyl-cardiolipin synthase (EC 2.7.8.-), encoded by BN6468_RS12350 or BN6468_RS09245.
- 2 Phosphatidylglycerol (ditetradecanoyl, n-C14:0) <-> cardiolipin (tetratetradecanoyl, n-C14:0) + Glycerol in the cytosol. myristoyl-cardiolipin synthase (EC 2.7.8.-), encoded by BN6468_RS09245 or BN6468_RS12350.
- 2 Phosphatidylglycerol (dihexadecanoyl, n-C16:0) <-> cardiolipin (tetrahexadecanoyl, n-C16:0) + Glycerol in the cytosol. palmitoyl-cardiolipin synthase (EC 2.7.8.-), encoded by BN6468_RS12350 or BN6468_RS09245.
- 2 Phosphatidylglycerol (12-methyl-tetradecanoyl, anteiso-C15) <-> cardiolipin (12-methyl-tetradecanoyl, anteiso-C15) + Glycerol in the cytosol. anteisopentadecanoyl-cardiolipin synthase (EC 2.7.8.-), encoded by BN6468_RS09245 or BN6468_RS12350.
- 2 Phosphatidylglycerol (14-methyl-hexadecanoyl, anteiso-C17) <-> cardiolipin (14-methyl-hexadecanoyl, anteiso-C17) + Glycerol in the cytosol. anteisoheptadecanoyl-cardiolipin synthase (EC 2.7.8.-), encoded by BN6468_RS12350 or BN6468_RS09245.
- 2 Phosphatidylglycerol (12-methyltridecanoyl, iso-C14) <-> cardiolipin (12-methyl-tridecanoyl, iso-C14) + Glycerol in the cytosol. isotetradecanoyl-cardiolipin synthase (EC 2.7.8.-), encoded by BN6468_RS09245 or BN6468_RS12350.
- 2 Phosphatidylglycerol (13-methyltetradecanoyl, iso-C15) <-> cardiolipin (13-methyl-tetradecanoyl, iso-C15) + Glycerol in the cytosol. isopentadecanoyl-cardiolipin synthase (EC 2.7.8.-), encoded by BN6468_RS12350 or BN6468_RS09245.
- 2 Phosphatidylglycerol (14-methylpentadecanoyl, iso-C16) <-> cardiolipin (14-methyl-pentadecanoyl, iso-C16) + Glycerol in the cytosol. isohexadecanoyl-cardiolipin synthase (EC 2.7.8.-), encoded by BN6468_RS09245 or BN6468_RS12350.
- 2 Phosphatidylglycerol (15-methyl-hexadecanoyl, iso-C17) <-> cardiolipin (15-methyl-hexadecanoyl, iso-C17) + Glycerol in the cytosol. isoheptadecanoyl-cardiolipin synthase (EC 2.7.8.-), encoded by BN6468_RS12350 or BN6468_RS09245.
- ATP + Glycerol -> ADP + Glycerol 3-phosphate + H+ in the cytosol. Glycerol Kinase (EC 2.7.1.30), encoded by BN6468_RS02615.
- Dodecanoyl-ACP (n-C12:0ACP) + Glycerol 3-phosphate -> 1-acyl-sn-glycerol 3-phosphate(2-) + acyl carrier protein in the cytosol. glycerol-3-phosphate acyltransferase (C12:0) (EC 2.3.1.15), encoded by BN6468_RS11560 and BN6468_RS11535.
- 1-acyl-sn-glycerol 3-phosphate(2-) + Dodecanoyl-ACP (n-C12:0ACP) -> acyl carrier protein + 1,2-didodecanoyl-sn-glycerol 3-phosphate in the cytosol. 1-tetradecanoyl-sn-glycerol 3-phosphate O-acyltransferase (n-C12:0) (EC 2.3.1.51), encoded by BN6468_RS11050.
- CTP + H+ + 1,2-didodecanoyl-sn-glycerol 3-phosphate -> CDP-1,2-didodecanoylglycerol + Diphosphate in the cytosol. CDP-diacylglycerol synthetase (n-C12:0) (EC 2.7.7.41), encoded by BN6468_RS10780.
- CDP-1,2-didodecanoylglycerol + Glycerol 3-phosphate -> CMP + H+ + Phosphatidylglycerophosphate (didodecanoyl, n-C12:0) in the cytosol. Phosphatidylglycerol synthase (n-C12:0) (EC 2.7.8.5), encoded by BN6468_RS11460.
- 1-acyl-sn-glycerol 3-phosphate(2-) + H2O -> laurate + Glycerol 3-phosphate + H+ in the cytosol. Lysophospholipase L1 (2-acylglycerophosphotidate, n-C12:0) (EC 3.1.1.5), encoded by BN6468_RS02595.
- Glycerol 3-phosphate + Myristoyl-ACP (n-C14:0ACP) -> 1-tetradecanoyl-sn-glycerol 3-phosphate + acyl carrier protein in the cytosol. glycerol-3-phosphate acyltransferase (C14:0) (EC 2.3.1.15), encoded by BN6468_RS11535 and BN6468_RS11560.
- 1-tetradecanoyl-sn-glycerol 3-phosphate + Myristoyl-ACP (n-C14:0ACP) -> acyl carrier protein + 1,2-ditetradecanoyl-sn-glycerol 3-phosphate in the cytosol. 1-tetradecanoyl-sn-glycerol 3-phosphate O-acyltransferase (n-C14:0) (EC 2.3.1.51), encoded by BN6468_RS11050.
- 1-tetradecanoyl-sn-glycerol 3-phosphate + H2O -> Glycerol 3-phosphate + H+ + tetradecanoate (n-C14:0) in the cytosol. Lysophospholipase L1 (2-acylglycerophosphotidate, n-C14:0) (EC 3.1.1.5), encoded by BN6468_RS02595.
- Glycerol 3-phosphate + cis-tetradec-7-enoyl-[acyl-carrier protein] (n-C14:1) -> 1-tetradec-7-enoyl-sn-glycerol 3-phosphate + acyl carrier protein in the cytosol. glycerol-3-phosphate acyltransferase (C14:1) (EC 2.3.1.15), encoded by BN6468_RS11560 and BN6468_RS11535.
- 1-tetradec-7-enoyl-sn-glycerol 3-phosphate + cis-tetradec-7-enoyl-[acyl-carrier protein] (n-C14:1) -> acyl carrier protein + 1,2-ditetradec-7-enoyl-sn-glycerol 3-phosphate in the cytosol. 1-tetradec-7-enoyl-sn-glycerol 3-phosphate O-acyltransferase (n-C14:1) (EC 2.3.1.51), encoded by BN6468_RS11050.
- CTP + H+ + 1,2-ditetradec-7-enoyl-sn-glycerol 3-phosphate -> CDP-1,2-ditetradec-7-enoylglycerol + Diphosphate in the cytosol. CDP-diacylglycerol synthetase (n-C14:1) (EC 2.7.7.41), encoded by BN6468_RS10780.
- CDP-1,2-ditetradec-7-enoylglycerol + Glycerol 3-phosphate -> CMP + H+ + Phosphatidylglycerophosphate (ditetradec-7-enoyl, n-C14:1) in the cytosol. Phosphatidylglycerol synthase (n-C14:1) (EC 2.7.8.5), encoded by BN6468_RS11460.
- 1-tetradec-7-enoyl-sn-glycerol 3-phosphate + H2O -> Glycerol 3-phosphate + H+ + tetradecenoate (n-C14:1) in the cytosol. Lysophospholipase L1 (2-acylglycerophosphotidate, n-C14:1) (EC 3.1.1.5), encoded by BN6468_RS02595.
- Glycerol 3-phosphate + Palmitoyl-ACP (n-C16:0ACP) -> 1-hexadecanoyl-sn-glycerol 3-phosphate + acyl carrier protein in the cytosol. glycerol-3-phosphate acyltransferase (C16:0) (EC 2.3.1.15), encoded by BN6468_RS11560 and BN6468_RS11535.
- 1-hexadecanoyl-sn-glycerol 3-phosphate + Palmitoyl-CoA (n-C16:0CoA) -> CoA + 1,2-dihexadecanoyl-sn-glycerol 3-phosphate in the cytosol. palmitoyl-1-acylglycerol-3-phosphate O-acyltransferase (EC 2.3.1.51), encoded by BN6468_RS11050.
- CTP + H+ + 1,2-dihexadecanoyl-sn-glycerol 3-phosphate -> CDP-1,2-dihexadecanoylglycerol + Diphosphate in the cytosol. CDP-diacylglycerol synthetase (n-C16:0) (EC 2.7.7.41), encoded by BN6468_RS10780.
- CDP-1,2-dihexadecanoylglycerol + Glycerol 3-phosphate -> CMP + H+ + Phosphatidylglycerophosphate (dihexadecanoyl, n-C16:0) in the cytosol. Phosphatidylglycerol synthase (n-C16:0) (EC 2.7.8.5), encoded by BN6468_RS11460.
- 1-hexadecanoyl-sn-glycerol 3-phosphate + Palmitoyl-ACP (n-C16:0ACP) -> acyl carrier protein + 1,2-dihexadecanoyl-sn-glycerol 3-phosphate in the cytosol. 1-hexadecanoyl-sn-glycerol 3-phosphate O-acyltransferase (n-C16:0) (EC 2.3.1.51), encoded by BN6468_RS11050.
- 1-hexadecanoyl-sn-glycerol 3-phosphate + H2O -> Glycerol 3-phosphate + H+ + Hexadecanoate (n-C16:0) in the cytosol. Lysophospholipase L1 (2-acylglycerophosphotidate, n-C16:0) (EC 3.1.1.5), encoded by BN6468_RS02595.
- Glycerol 3-phosphate + cis-hexadec-9-enoyl-[acyl-carrier protein] (n-C16:1) -> 1-hexadec-9-enoyl-sn-glycerol 3-phosphate + acyl carrier protein in the cytosol. glycerol-3-phosphate acyltransferase (C16:1) (EC 2.3.1.15), encoded by BN6468_RS11560 and BN6468_RS11535.
- 1-hexadec-9-enoyl-sn-glycerol 3-phosphate + cis-hexadec-9-enoyl-[acyl-carrier protein] (n-C16:1) -> acyl carrier protein + 1,2-dihexadec-9-enoyl-sn-glycerol 3-phosphate in the cytosol. 1-hexadec-7-enoyl-sn-glycerol 3-phosphate O-acyltransferase (n-C16:1) (EC 2.3.1.51), encoded by BN6468_RS11050.
- CTP + H+ + 1,2-dihexadec-9-enoyl-sn-glycerol 3-phosphate -> CDP-1,2-dihexadec-9-enoylglycerol + Diphosphate in the cytosol. CDP-diacylglycerol synthetase (n-C16:1) (EC 2.7.7.41), encoded by BN6468_RS10780.
- CDP-1,2-dihexadec-9-enoylglycerol + Glycerol 3-phosphate -> CMP + H+ + Phosphatidylglycerophosphate (dihexadec-9-enoyl, n-C16:1) in the cytosol. Phosphatidylglycerol synthase (n-C16:1) (EC 2.7.8.5), encoded by BN6468_RS11460.
- 1-hexadec-9-enoyl-sn-glycerol 3-phosphate + H2O -> Glycerol 3-phosphate + H+ + Hexadecenoate (n-C16:1) in the cytosol. Lysophospholipase L1 (2-acylglycerophosphotidate, n-C16:1) (EC 3.1.1.5), encoded by BN6468_RS02595.
- Glycerol 3-phosphate + Octadecanoyl-ACP (n-C18:0ACP) -> 1-octadecanoyl-sn-glycerol 3-phosphate + acyl carrier protein in the cytosol. glycerol-3-phosphate acyltransferase (C18:0) (EC 2.3.1.15), encoded by BN6468_RS11535 and BN6468_RS11560.
- 1-octadecanoyl-sn-glycerol 3-phosphate + Octadecanoyl-ACP (n-C18:0ACP) -> acyl carrier protein + 1,2-dioctadecanoyl-sn-glycerol 3-phosphate in the cytosol. 1-octadecanoyl-sn-glycerol 3-phosphate O-acyltransferase (n-C18:0) (EC 2.3.1.51), encoded by BN6468_RS11050.
- 1-octadecanoyl-sn-glycerol 3-phosphate + H2O -> Glycerol 3-phosphate + H+ + octadecanoate (n-C18:0) in the cytosol. Lysophospholipase L1 (2-acylglycerophosphotidate, n-C18:0) (EC 3.1.1.5), encoded by BN6468_RS02595.
- Glycerol 3-phosphate + cis-octadec-11-enoyl-[acyl-carrier protein] (n-C18:1) -> 1-octadec-11-enoyl-sn-glycerol 3-phosphate + acyl carrier protein in the cytosol. glycerol-3-phosphate acyltransferase (C18:1) (EC 2.3.1.15), encoded by BN6468_RS11560 and BN6468_RS11535.
- 1-octadec-11-enoyl-sn-glycerol 3-phosphate + cis-octadec-11-enoyl-[acyl-carrier protein] (n-C18:1) -> acyl carrier protein + 1,2-dioctadec-11-enoyl-sn-glycerol 3-phosphate in the cytosol. 1-octadec-7-enoyl-sn-glycerol 3-phosphate O-acyltransferase (n-C18:1) (EC 2.3.1.51), encoded by BN6468_RS11050.
- CTP + H+ + 1,2-dioctadec-11-enoyl-sn-glycerol 3-phosphate -> CDP-1,2-dioctadec-11-enoylglycerol + Diphosphate in the cytosol. CDP-diacylglycerol synthetase (n-C18:1) (EC 2.7.7.41), encoded by BN6468_RS10780.
- CDP-1,2-dioctadec-11-enoylglycerol + Glycerol 3-phosphate -> CMP + H+ + Phosphatidylglycerophosphate (dioctadec-11-enoyl, n-C18:1) in the cytosol. Phosphatidylglycerol synthase (n-C18:1) (EC 2.7.8.5), encoded by BN6468_RS11460.
- 1-octadec-11-enoyl-sn-glycerol 3-phosphate + H2O -> Glycerol 3-phosphate + H+ + octadecenoate (n-C18:1) in the cytosol. Lysophospholipase L1 (2-acylglycerophosphotidate, n-C18:1) (EC 3.1.1.5), encoded by BN6468_RS02595.
- fa4coa,Anteiso-C15:0 CoA Anteisopentadecanoyl-CoA + Glycerol 3-phosphate + H+ -> 1-anteisopentadecanoyl-sn-glycerol 3-phosphate (12-methyl-tetradecanoyl, anteiso-C15) + CoA in the cytosol. anteisopentadecanoyl-glycerol-3-phosphate O-acyltransferase (EC 2.3.1.15), encoded by BN6468_RS11560 and BN6468_RS11535.
- 1-anteisopentadecanoyl-sn-glycerol 3-phosphate (12-methyl-tetradecanoyl, anteiso-C15) + fa4coa,Anteiso-C15:0 CoA Anteisopentadecanoyl-CoA -> CoA + H+ + 1,2-dianteisopentadecanoyl-sn-glycerol 3-phosphate (12-methyl-tetradecanoyl, anteiso-C15) in the cytosol. anteisopentadecanoyl-1-acylglycerol-3-phosphate O-acyltransferase (EC 2.3.1.51), encoded by BN6468_RS11050.
- CTP + H+ + 1,2-dianteisopentadecanoyl-sn-glycerol 3-phosphate (12-methyl-tetradecanoyl, anteiso-C15) -> CDP-1,2-dianteisopentadecanoylglycerol (12-methyl-tetradecanoyl, anteiso-C15) + Diphosphate in the cytosol. anteisopentadecanoyl-phosphatidate cytidylyltransferase (EC 2.7.7.41), encoded by BN6468_RS10780.
- CDP-1,2-dianteisopentadecanoylglycerol (12-methyl-tetradecanoyl, anteiso-C15) + Glycerol 3-phosphate -> CMP + H+ + Phosphatidylglycerophosphate (12-methyl-tetradecanoyl, anteiso-C15) in the cytosol. anteisopentadecanoyl-CDPdiacylglycerolsn-glycerol-3-phosphate 3-phosphatidyltransferase (EC 2.7.8.5), encoded by BN6468_RS11460.
- fa12coa,Anteiso-C17:0 CoA Anteisoheptadecanoyl-CoA + Glycerol 3-phosphate -> 1-anteisoheptadecanoyl-sn-glycerol 3-phosphate (14-methyl-hexadecanoyl, anteiso-C17) + CoA in the cytosol. anteisoheptadecanoyl-glycerol-3-phosphate O-acyltransferase (EC 2.3.1.15), encoded by BN6468_RS11560 and BN6468_RS11535.
- 1-anteisoheptadecanoyl-sn-glycerol 3-phosphate (14-methyl-hexadecanoyl, anteiso-C17) + fa12coa,Anteiso-C17:0 CoA Anteisoheptadecanoyl-CoA -> CoA + 1,2-dianteisoheptadecanoyl-sn-glycerol 3-phosphate (14-methyl-hexadecanoyl, anteiso-C17) in the cytosol. anteisoheptadecanoyl-1-acylglycerol-3-phosphate O-acyltransferase (EC 2.3.1.51), encoded by BN6468_RS11050.
- CTP + H+ + 1,2-dianteisoheptadecanoyl-sn-glycerol 3-phosphate (14-methyl-hexadecanoyl, anteiso-C17) -> CDP-1,2-dianteisoheptadecanoylglycerol (14-methyl-hexadecanoyl, anteiso-C17) + Diphosphate in the cytosol. anteisoheptadecanoyl-phosphatidate cytidylyltransferase (EC 2.7.7.41), encoded by BN6468_RS10780.
- CDP-1,2-dianteisoheptadecanoylglycerol (14-methyl-hexadecanoyl, anteiso-C17) + Glycerol 3-phosphate -> CMP + H+ + Phosphatidylglycerophosphate (14-methyl-hexadecanoyl, anteiso-C17) in the cytosol. anteisoheptadecanoyl-CDPdiacylglycerolsn-glycerol-3-phosphate 3-phosphatidyltransferase (EC 2.7.8.5), encoded by BN6468_RS11460.
- H2O + Phosphatidylglycerophosphate (14-methyl-hexadecanoyl, anteiso-C17) -> Phosphatidylglycerol (14-methyl-hexadecanoyl, anteiso-C17) + phosphate in the cytosol. anteisoheptadecanoyl-Phosphatidylglycerophosphate phosphohydrolase (EC 3.1.3.27), no gene assigned.
- CDP-1,2-dianteisoheptadecanoylglycerol (14-methyl-hexadecanoyl, anteiso-C17) + L-serine -> CMP + H+ + Phosphatidylserine (14-methyl-hexadecanoyl, anteiso-C17) in the cytosol. anteisoheptadecanoyl-CDPdiacylglycerol-serine O-phosphatidyltransferase (EC 2.7.8.8), no gene assigned.
- H+ + Phosphatidylserine (14-methyl-hexadecanoyl, anteiso-C17) -> CO2 + Phosphatidylethanolamine (14-methyl-hexadecanoyl, anteiso-C17) in the cytosol. anteisoheptadecanoyl-phosphatidylserine decarboxylase (EC 4.1.1.65), no gene assigned.
- H2O + 1,2-dianteisoheptadecanoyl-sn-glycerol 3-phosphate (14-methyl-hexadecanoyl, anteiso-C17) -> 1,2-Dianteisoheptadecanoyl-sn-glycerol + phosphate in the cytosol. anteisoheptadecanoyl-phosphatidic acid phosphatase (EC 3.1.3.4), no gene assigned.
- 1,2-Dianteisoheptadecanoyl-sn-glycerol + UDPglucose <-> H+ + Monoglucosyl-1,2 dianteisoheptadecanoylglycerol + UDP in the cytosol. anteisoheptadecanoyl-UDP-glucosyltransferase (monoglucosyl), no gene assigned.
- Monoglucosyl-1,2 dianteisoheptadecanoylglycerol + UDPglucose <-> Diglucosyl-1,2 dianteisoheptadecanoylglycerol + H+ + UDP in the cytosol. anteisoheptadecanoyl-UDP-glucosyltransferase (diglucosyl), no gene assigned.
- 1,2-Dianteisoheptadecanoyl-sn-glycerol + ATP -> ADP + H+ + 1,2-dianteisoheptadecanoyl-sn-glycerol 3-phosphate (14-methyl-hexadecanoyl, anteiso-C17) in the cytosol. anteisoheptadecanoyl-Diacylglycerol kinase (EC 2.7.1.107), encoded by BN6468_RS12100.
- Glycerol 3-phosphate + H+ + fa1coa,Iso-C14:0 CoA Isotetradecanoyl-CoA -> 1-isotetradecanoyl-sn-glycerol 3-phosphate (12-methyl-tridecanoyl, iso-C14) + CoA in the cytosol. isotetradecanoyl-glycerol-3-phosphate O-acyltransferase (EC 2.3.1.15), encoded by BN6468_RS11560 and BN6468_RS11535.
- 1-isotetradecanoyl-sn-glycerol 3-phosphate (12-methyl-tridecanoyl, iso-C14) + fa1coa,Iso-C14:0 CoA Isotetradecanoyl-CoA -> CoA + H+ + 1,2-diisotetradecanoyl-sn-glycerol 3-phosphate (12-methyl-tridecanoyl, iso-C14) in the cytosol. isotetradecanoyl-1-acylglycerol-3-phosphate O-acyltransferase (EC 2.3.1.51), encoded by BN6468_RS11050.
- CTP + H+ + 1,2-diisotetradecanoyl-sn-glycerol 3-phosphate (12-methyl-tridecanoyl, iso-C14) -> CDP-1,2-diisotetradecanoylglycerol (12-methyl-tridecanoyl, iso-C14) + Diphosphate in the cytosol. isotetradecanoyl-phosphatidate cytidylyltransferase (EC 2.7.7.41), encoded by BN6468_RS10780.
- CDP-1,2-diisotetradecanoylglycerol (12-methyl-tridecanoyl, iso-C14) + Glycerol 3-phosphate -> CMP + H+ + Phosphatidylglycerophosphate (12-methyltridecanoyl, iso-C14) in the cytosol. isotetradecanoyl-CDPdiacylglycerolsn-glycerol-3-phosphate 3-phosphatidyltransferase (EC 2.7.8.5), encoded by BN6468_RS11460.
- Glycerol 3-phosphate + H+ + fa3coa,Iso-C15:0 CoA Isopentadecanoyl-CoA -> 1-isopentadecanoyl-sn-glycerol 3-phosphate (13-methyl-tetradecanoyl, iso-C15) + CoA in the cytosol. isopentadecanoyl-glycerol-3-phosphate O-acyltransferase (EC 2.3.1.15), encoded by BN6468_RS11560 and BN6468_RS11535.
- 1-isopentadecanoyl-sn-glycerol 3-phosphate (13-methyl-tetradecanoyl, iso-C15) + fa3coa,Iso-C15:0 CoA Isopentadecanoyl-CoA -> CoA + H+ + 1,2-diisopentadecanoyl-sn-glycerol 3-phosphate (13-methyl-tetradecanoyl, iso-C15) in the cytosol. isopentadecanoyl-1-acylglycerol-3-phosphate O-acyltransferase (EC 2.3.1.51), encoded by BN6468_RS11050.
- CTP + H+ + 1,2-diisopentadecanoyl-sn-glycerol 3-phosphate (13-methyl-tetradecanoyl, iso-C15) -> CDP-1,2-diisopentadecanoylglycerol (13-methyl-tetradecanoyl, iso-C15) + Diphosphate in the cytosol. isopentadecanoyl-phosphatidate cytidylyltransferase (EC 2.7.7.41), encoded by BN6468_RS10780.
- CDP-1,2-diisopentadecanoylglycerol (13-methyl-tetradecanoyl, iso-C15) + Glycerol 3-phosphate -> CMP + H+ + Phosphatidylglycerophosphate (13-methyltetradecanoyl, iso-C15) in the cytosol. isopentadecanoyl-CDPdiacylglycerolsn-glycerol-3-phosphate 3-phosphatidyltransferase (EC 2.7.8.5), encoded by BN6468_RS11460.
- Glycerol 3-phosphate + H+ + fa6coa,Iso-C16:0 CoA Isohexadecanoyl-CoA -> 1-isohexadecanoyl-sn-glycerol 3-phosphate (14-methyl-pentadecanoyl, iso-C16) + CoA in the cytosol. isohexadecanoyl-glycerol-3-phosphate O-acyltransferase (EC 2.3.1.15), encoded by BN6468_RS11560 and BN6468_RS11535.
- 1-isohexadecanoyl-sn-glycerol 3-phosphate (14-methyl-pentadecanoyl, iso-C16) + fa6coa,Iso-C16:0 CoA Isohexadecanoyl-CoA -> CoA + H+ + 1,2-diisohexadecanoyl-sn-glycerol 3-phosphate (14-methyl-pentadecanoyl, iso-C16) in the cytosol. isohexadecanoyl-1-acylglycerol-3-phosphate O-acyltransferase (EC 2.3.1.51), encoded by BN6468_RS11050.
- CTP + H+ + 1,2-diisohexadecanoyl-sn-glycerol 3-phosphate (14-methyl-pentadecanoyl, iso-C16) -> CDP-1,2-diisohexadecanoylglycerol (14-methyl-pentadecanoyl, iso-C16) + Diphosphate in the cytosol. isohexadecanoyl-phosphatidate cytidylyltransferase (EC 2.7.7.41), encoded by BN6468_RS10780.
- CDP-1,2-diisohexadecanoylglycerol (14-methyl-pentadecanoyl, iso-C16) + Glycerol 3-phosphate -> CMP + H+ + Phosphatidylglycerophosphate (14-methylpentadecanoyl, iso-C16) in the cytosol. isohexadecanoyl-CDPdiacylglycerolsn-glycerol-3-phosphate 3-phosphatidyltransferase (EC 2.7.8.5), encoded by BN6468_RS11460.
- Glycerol 3-phosphate + fa11coa, Iso-C17:0 CoA Isoheptadecanoyl-CoA -> 1-isoheptadecanoyl-sn-glycerol 3-phosphate (15-methyl-hexadecanoyl, iso-C17) + CoA in the cytosol. isoheptadecanoyl-glycerol-3-phosphate O-acyltransferase (EC 2.3.1.15), encoded by BN6468_RS11535 and BN6468_RS11560.
- 1-isoheptadecanoyl-sn-glycerol 3-phosphate (15-methyl-hexadecanoyl, iso-C17) + fa11coa, Iso-C17:0 CoA Isoheptadecanoyl-CoA -> CoA + 1,2-diisoheptadecanoyl-sn-glycerol 3-phosphate (15-methyl-hexadecanoyl, iso-C17) in the cytosol. isoheptadecanoyl-1-acylglycerol-3-phosphate O-acyltransferase (EC 2.3.1.51), encoded by BN6468_RS11050.
- CTP + H+ + 1,2-diisoheptadecanoyl-sn-glycerol 3-phosphate (15-methyl-hexadecanoyl, iso-C17) -> CDP-1,2-diisoheptadecanoylglycerol (15-methyl-hexadecanoyl, iso-C17) + Diphosphate in the cytosol. isoheptadecanoyl-phosphatidate cytidylyltransferase (EC 2.7.7.41), encoded by BN6468_RS10780.
- CDP-1,2-diisoheptadecanoylglycerol (15-methyl-hexadecanoyl, iso-C17) + Glycerol 3-phosphate -> CMP + H+ + Phosphatidylglycerophosphate (15-methyl-hexadecanoyl, iso-C17) in the cytosol. isoheptadecanoyl-CDPdiacylglycerolsn-glycerol-3-phosphate 3-phosphatidyltransferase (EC 2.7.8.5), encoded by BN6468_RS11460.
- H2O + Phosphatidylglycerophosphate (15-methyl-hexadecanoyl, iso-C17) -> Phosphatidylglycerol (15-methyl-hexadecanoyl, iso-C17) + phosphate in the cytosol. isoheptadecanoyl-Phosphatidylglycerophosphate phosphohydrolase (EC 3.1.3.27), no gene assigned.
- CDP-1,2-diisoheptadecanoylglycerol (15-methyl-hexadecanoyl, iso-C17) + L-serine -> CMP + H+ + Phosphatidylserine (15-methyl-hexadecanoyl, iso-C17) in the cytosol. isoheptadecanoyl-CDPdiacylglycerol-serine O-phosphatidyltransferase (EC 2.7.8.8), no gene assigned.
- H+ + Phosphatidylserine (15-methyl-hexadecanoyl, iso-C17) -> CO2 + Phosphatidylethanolamine (15-methyl-hexadecanoyl, iso-C17) in the cytosol. isoheptadecanoyl-phosphatidylserine decarboxylase (EC 4.1.1.65), no gene assigned.
- H2O + 1,2-diisoheptadecanoyl-sn-glycerol 3-phosphate (15-methyl-hexadecanoyl, iso-C17) -> 1,2-Diisoheptadecanoyl-sn-glycerol + phosphate in the cytosol. isoheptadecanoyl-phosphatidic acid phosphatase (EC 3.1.3.4), no gene assigned.
- 1,2-Diisoheptadecanoyl-sn-glycerol + ATP -> ADP + H+ + 1,2-diisoheptadecanoyl-sn-glycerol 3-phosphate (15-methyl-hexadecanoyl, iso-C17) in the cytosol. isoheptadecanoyl-Diacylglycerol kinase (EC 2.7.1.107), encoded by BN6468_RS12100.
- CTP + Glycerol 3-phosphate + H+ -> CDPglycerol + Diphosphate in the cytosol. glycerol-3-phosphate cytidylyltransferase (EC 2.7.7.39), no gene assigned.
- Glycerol 3-phosphate + NAD+ <-> Dihydroxyacetone phosphate + H+ + NADH in the cytosol. Glycerol-3-Phosphate Dehydrogenase (NAD) (EC 1.1.1.94), encoded by BN6468_RS03645.
- Glycerol 3-phosphate + NADP+ -> Dihydroxyacetone phosphate + H+ + NADPH in the cytosol. glycerol-3-phosphate dehydrogenase (NADP) (EC 1.1.1.94), encoded by BN6468_RS03645.
- CDP-1,2-dioctadecanoylglycerol + L-serine -> CMP + H+ + phosphatidylserine (dioctadecanoyl, n-C18:0) in the cytosol. Phosphatidylserine syntase (n-C18:0) (EC 2.7.8.8), no gene assigned.
- H+ + phosphatidylserine (dioctadecanoyl, n-C18:0) -> CO2 + phosphatidylethanolamine (dioctadecanoyl, n-C18:0) in the cytosol. Phosphatidylserine decarboxylase (n-C18:0) (EC 4.1.1.65), no gene assigned.
- Acetyl-CoA + H2O + 2,3,4,5-Tetrahydrodipicolinate <-> N Acetyl L 2 amino 6 oxopimelate + CoA in the cytosol. apolipoprotein N acyl transferase (EC 2.3.1.-), encoded by BN6468_RS01510.
- 1,2-Diacyl-sn-glycerol (didodecanoyl, n-C12:0) + ATP -> ADP + H+ + 1,2-didodecanoyl-sn-glycerol 3-phosphate in the cytosol. diacylglycerol kinase (n-C12:0) (EC 2.7.1.107), encoded by BN6468_RS12100.
- 1,2-Diacyl-sn-glycerol (ditetradecanoyl, n-C14:0) + ATP -> ADP + H+ + 1,2-ditetradecanoyl-sn-glycerol 3-phosphate in the cytosol. diacylglycerol kinase (n-C14:0) (EC 2.7.1.107), encoded by BN6468_RS12100.
- 1,2-Diacyl-sn-glycerol (ditetradec-7-enoyl, n-C14:1) + ATP -> ADP + H+ + 1,2-ditetradec-7-enoyl-sn-glycerol 3-phosphate in the cytosol. diacylglycerol kinase (n-C14:1) (EC 2.7.1.107), encoded by BN6468_RS12100.
- 1,2-Diacyl-sn-glycerol (dihexadecanoyl, n-C16:0) + ATP -> ADP + H+ + 1,2-dihexadecanoyl-sn-glycerol 3-phosphate in the cytosol. diacylglycerol kinase (n-C16:0) (EC 2.7.1.107), encoded by BN6468_RS12100.
- 1,2-Diacyl-sn-glycerol (dihexadec-9-enoyl, n-C16:1) + ATP -> ADP + H+ + 1,2-dihexadec-9-enoyl-sn-glycerol 3-phosphate in the cytosol. diacylglycerol kinase (n-C16:1) (EC 2.7.1.107), encoded by BN6468_RS12100.
- 1,2-Diacyl-sn-glycerol (dioctadecanoyl, n-C18:0) + ATP -> ADP + H+ + 1,2-dioctadecanoyl-sn-glycerol 3-phosphate in the cytosol. diacylglycerol kinase (n-C18:0) (EC 2.7.1.107), encoded by BN6468_RS12100.
- 1,2-Diacyl-sn-glycerol (dioctadec-11-enoyl, n-C18:1) + ATP -> ADP + H+ + 1,2-dioctadec-11-enoyl-sn-glycerol 3-phosphate in the cytosol. diacylglycerol kinase (n-C18:1) (EC 2.7.1.107), encoded by BN6468_RS12100.
- ATP + glycerone -> ADP + Dihydroxyacetone phosphate + H+ in the cytosol. dihydroxyacetone kinase (EC 2.7.1.29), encoded by BN6468_RS05650.
- sn-Glycero-3-phosphocholine + H2O -> Choline + Glycerol 3-phosphate + H+ in the cytosol. Glycerophosphodiester Phosphodiesterase (Glycerophosphocholine) (EC 3.1.4.2, 3.1.4.46), encoded by BN6468_RS09925 or BN6468_RS02400.
- 1,2-Dianteisopentadecanoyl-sn-glycerol + ATP -> ADP + H+ + 1,2-dianteisopentadecanoyl-sn-glycerol 3-phosphate (12-methyl-tetradecanoyl, anteiso-C15) in the cytosol. anteisopentadecanoyl-Diacylglycerol kinase (EC 2.7.1.107), encoded by BN6468_RS12100.
- 1,2-Diisohexadecanoyl-sn-glycerol + ATP -> ADP + H+ + 1,2-diisohexadecanoyl-sn-glycerol 3-phosphate (14-methyl-pentadecanoyl, iso-C16) in the cytosol. isohexadecanoyl-Diacylglycerol kinase (EC 2.7.1.107), encoded by BN6468_RS12100.
- 1,2-Diisopentadecanoyl-sn-glycerol + ATP -> ADP + H+ + 1,2-diisopentadecanoyl-sn-glycerol 3-phosphate (13-methyl-tetradecanoyl, iso-C15) in the cytosol. isopentadecanoyl-Diacylglycerol kinase (EC 2.7.1.107), encoded by BN6468_RS12100.
- 1,2-Diisotetradecanoyl-sn-glycerol + ATP -> ADP + H+ + 1,2-diisotetradecanoyl-sn-glycerol 3-phosphate (12-methyl-tridecanoyl, iso-C14) in the cytosol. isotetradecanoyl-Diacylglycerol kinase (EC 2.7.1.107), encoded by BN6468_RS12100.
- 1-Acyl-sn-glycero-3-phosphoethanolamine (n-C12:0) + H2O -> laurate + sn-Glycero-3-phosphoethanolamine + H+ in the cytosol. Lysophospholipase L1 (2-acylglycerophosphoethanolamine, n-C12:0) (EC 3.1.1.5), encoded by BN6468_RS02595.
- sn-Glycero-3-phosphoethanolamine + H2O -> Ethanolamine + Glycerol 3-phosphate + H+ in the cytosol. Glycerophosphodiester phosphodiesterase (Glycerophosphoethanolamine) (EC 3.1.4.46), encoded by BN6468_RS02400 or BN6468_RS09925.
- 1-Acyl-sn-glycero-3-phosphoethanolamine (n-C14:0) + H2O -> sn-Glycero-3-phosphoethanolamine + H+ + tetradecanoate (n-C14:0) in the cytosol. Lysophospholipase L1 (2-acylglycerophosphoethanolamine, n-C14:0) (EC 3.1.1.5), encoded by BN6468_RS02595.
- 1-Acyl-sn-glycero-3-phosphoethanolamine (n-C14:1) + H2O -> sn-Glycero-3-phosphoethanolamine + H+ + tetradecenoate (n-C14:1) in the cytosol. Lysophospholipase L1 (2-acylglycerophosphoethanolamine, n-C14:1) (EC 3.1.1.5), encoded by BN6468_RS02595.
- 1-Acyl-sn-glycero-3-phosphoethanolamine (n-C16:0) + H2O -> sn-Glycero-3-phosphoethanolamine + H+ + Hexadecanoate (n-C16:0) in the cytosol. Lysophospholipase L1 (2-acylglycerophosphoethanolamine, n-C16:0) (EC 3.1.1.5), encoded by BN6468_RS02595.
- 1-Acyl-sn-glycero-3-phosphoethanolamine (n-C16:1) + H2O -> sn-Glycero-3-phosphoethanolamine + H+ + Hexadecenoate (n-C16:1) in the cytosol. Lysophospholipase L1 (2-acylglycerophosphoethanolamine, n-C16:1) (EC 3.1.1.5), encoded by BN6468_RS02595.
- 1-Acyl-sn-glycero-3-phosphoethanolamine (n-C18:0) + H2O -> sn-Glycero-3-phosphoethanolamine + H+ + octadecanoate (n-C18:0) in the cytosol. Lysophospholipase L1 (2-acylglycerophosphoethanolamine, n-C18:0) (EC 3.1.1.5), encoded by BN6468_RS02595.
- 1-Acyl-sn-glycero-3-phosphoethanolamine (n-C18:1) + H2O -> sn-Glycero-3-phosphoethanolamine + H+ + octadecenoate (n-C18:1) in the cytosol. Lysophospholipase L1 (2-acylglycerophosphoethanolamine, n-C18:1) (EC 3.1.1.5), encoded by BN6468_RS02595.
- 1-Acyl-sn-glycero-3-phosphoglycerol (n-C12:0) + H2O -> laurate + Glycerophosphoglycerol + H+ in the cytosol. Lysophospholipase L1 (2-acylglycerophosphoglycerol, n-C12:0) (EC 3.1.1.5), encoded by BN6468_RS02595.
- Glycerophosphoglycerol + H2O -> Glycerol 3-phosphate + Glycerol + H+ in the cytosol. Glycerophosphodiester phosphodiesterase (Glycerophosphoglycerol) (EC 3.1.4.46), encoded by BN6468_RS09925 or BN6468_RS02400.
- 1-Acyl-sn-glycero-3-phosphoglycerol (n-C14:0) + H2O -> Glycerophosphoglycerol + H+ + tetradecanoate (n-C14:0) in the cytosol. Lysophospholipase L1 (2-acylglycerophosphoglycerol, n-C14:0) (EC 3.1.1.5), encoded by BN6468_RS02595.
- 1-Acyl-sn-glycero-3-phosphoglycerol (n-C14:1) + H2O -> Glycerophosphoglycerol + H+ + tetradecenoate (n-C14:1) in the cytosol. Lysophospholipase L1 (2-acylglycerophosphoglycerol, n-C14:1) (EC 3.1.1.5), encoded by BN6468_RS02595.
- 1-Acyl-sn-glycero-3-phosphoglycerol (n-C16:0) + H2O -> Glycerophosphoglycerol + H+ + Hexadecanoate (n-C16:0) in the cytosol. Lysophospholipase L1 (2-acylglycerophosphoglycerol, n-C16:0) (EC 3.1.1.5), encoded by BN6468_RS02595.
- 1-Acyl-sn-glycero-3-phosphoglycerol (n-C16:1) + H2O -> Glycerophosphoglycerol + H+ + Hexadecenoate (n-C16:1) in the cytosol. Lysophospholipase L1 (2-acylglycerophosphoglycerol, n-C16:1) (EC 3.1.1.5), encoded by BN6468_RS02595.
- 1-Acyl-sn-glycero-3-phosphoglycerol (n-C18:0) + H2O -> Glycerophosphoglycerol + H+ + octadecanoate (n-C18:0) in the cytosol. Lysophospholipase L1 (2-acylglycerophosphoglycerol, n-C18:0) (EC 3.1.1.5), encoded by BN6468_RS02595.
- 1-Acyl-sn-glycero-3-phosphoglycerol (n-C18:1) + H2O -> Glycerophosphoglycerol + H+ + octadecenoate (n-C18:1) in the cytosol. Lysophospholipase L1 (2-acylglycerophosphoglycerol, n-C18:1) (EC 3.1.1.5), encoded by BN6468_RS02595.
- 2-dodecanoyl-sn-glycerol 3-phosphate + H2O -> laurate + Glycerol 3-phosphate + 2 H+ in the cytosol. Lysophospholipase L2 (2-acylglycerophosphotidate, n-C12:0) (EC 3.1.1.5), encoded by BN6468_RS02595.
- 2-tetradecanoyl-sn-glycerol 3-phosphate + H2O -> Glycerol 3-phosphate + 2 H+ + tetradecanoate (n-C14:0) in the cytosol. Lysophospholipase L2 (2-acylglycerophosphotidate, n-C14:0) (EC 3.1.1.5), encoded by BN6468_RS02595.
- 2-tetradec-7-enoyl-sn-glycerol 3-phosphate + H2O -> Glycerol 3-phosphate + 2 H+ + tetradecenoate (n-C14:1) in the cytosol. Lysophospholipase L2 (2-acylglycerophosphotidate, n-C14:1) (EC 3.1.1.5), encoded by BN6468_RS02595.
- 2-hexadecanoyl-sn-glycerol 3-phosphate + H2O -> Glycerol 3-phosphate + 2 H+ + Hexadecanoate (n-C16:0) in the cytosol. Lysophospholipase L2 (2-acylglycerophosphotidate, n-C16:0) (EC 3.1.1.5), encoded by BN6468_RS02595.
- 2-hexadec-9-enoyl-sn-glycerol 3-phosphate + H2O -> Glycerol 3-phosphate + 2 H+ + Hexadecenoate (n-C16:1) in the cytosol. Lysophospholipase L2 (2-acylglycerophosphotidate, n-C16:1) (EC 3.1.1.5), encoded by BN6468_RS02595.
- 2-octadecanoyl-sn-glycerol 3-phosphate + H2O -> Glycerol 3-phosphate + 2 H+ + octadecanoate (n-C18:0) in the cytosol. Lysophospholipase L2 (2-acylglycerophosphotidate, n-C18:0) (EC 3.1.1.5), encoded by BN6468_RS02595.
- 2-octadec-11-enoyl-sn-glycerol 3-phosphate + H2O -> Glycerol 3-phosphate + 2 H+ + octadecenoate (n-C18:1) in the cytosol. Lysophospholipase L2 (2-acylglycerophosphotidate, n-C18:1) (EC 3.1.1.5), encoded by BN6468_RS02595.
- 2-Acyl-sn-glycero-3-phosphoethanolamine (n-C12:0) + H2O -> laurate + sn-Glycero-3-phosphoethanolamine + H+ in the cytosol. Lysophospholipase L2 (2-acylglycerophosphoethanolamine, n-C12:0) (EC 3.1.1.5), encoded by BN6468_RS02595.
- 2-Acyl-sn-glycero-3-phosphoethanolamine (n-C14:0) + H2O -> sn-Glycero-3-phosphoethanolamine + H+ + tetradecanoate (n-C14:0) in the cytosol. Lysophospholipase L2 (2-acylglycerophosphoethanolamine, n-C14:0) (EC 3.1.1.5), encoded by BN6468_RS02595.
- 2-Acyl-sn-glycero-3-phosphoethanolamine (n-C14:1) + H2O -> sn-Glycero-3-phosphoethanolamine + H+ + tetradecenoate (n-C14:1) in the cytosol. Lysophospholipase L2 (2-acylglycerophosphoethanolamine, n-C14:1) (EC 3.1.1.5), encoded by BN6468_RS02595.
- 2-Acyl-sn-glycero-3-phosphoethanolamine (n-C16:0) + H2O -> sn-Glycero-3-phosphoethanolamine + H+ + Hexadecanoate (n-C16:0) in the cytosol. Lysophospholipase L2 (2-acylglycerophosphoethanolamine, n-C16:0) (EC 3.1.1.5), encoded by BN6468_RS02595.
- 2-Acyl-sn-glycero-3-phosphoethanolamine (n-C16:1) + H2O -> sn-Glycero-3-phosphoethanolamine + H+ + Hexadecenoate (n-C16:1) in the cytosol. Lysophospholipase L2 (2-acylglycerophosphoethanolamine, n-C16:1) (EC 3.1.1.5), encoded by BN6468_RS02595.
- 2-Acyl-sn-glycero-3-phosphoethanolamine (n-C18:0) + H2O -> sn-Glycero-3-phosphoethanolamine + H+ + octadecanoate (n-C18:0) in the cytosol. Lysophospholipase L2 (2-acylglycerophosphoethanolamine, n-C18:0) (EC 3.1.1.5), encoded by BN6468_RS02595.
- 2-Acyl-sn-glycero-3-phosphoethanolamine (n-C18:1) + H2O -> sn-Glycero-3-phosphoethanolamine + H+ + octadecenoate (n-C18:1) in the cytosol. Lysophospholipase L2 (2-acylglycerophosphoethanolamine, n-C18:1) (EC 3.1.1.5), encoded by BN6468_RS02595.
- 2-Acyl-sn-glycero-3-phosphoglycerol (n-C12:0) + H2O -> laurate + Glycerophosphoglycerol + H+ in the cytosol. Lysophospholipase L2 (2-acylglycerophosphoglycerol, n-C12:0) (EC 3.1.1.5), encoded by BN6468_RS02595.
- 2-Acyl-sn-glycero-3-phosphoglycerol (n-C14:0) + H2O -> Glycerophosphoglycerol + H+ + tetradecanoate (n-C14:0) in the cytosol. Lysophospholipase L2 (2-acylglycerophosphoglycerol, n-C14:0) (EC 3.1.1.5), encoded by BN6468_RS02595.
- 2-Acyl-sn-glycero-3-phosphoglycerol (n-C14:1) + H2O -> Glycerophosphoglycerol + H+ + tetradecenoate (n-C14:1) in the cytosol. Lysophospholipase L2 (2-acylglycerophosphoglycerol, n-C14:1) (EC 3.1.1.5), encoded by BN6468_RS02595.
- 2-Acyl-sn-glycero-3-phosphoglycerol (n-C16:0) + H2O -> Glycerophosphoglycerol + H+ + Hexadecanoate (n-C16:0) in the cytosol. Lysophospholipase L2 (2-acylglycerophosphoglycerol, n-C16:0) (EC 3.1.1.5), encoded by BN6468_RS02595.
- 2-Acyl-sn-glycero-3-phosphoglycerol (n-C16:1) + H2O -> Glycerophosphoglycerol + H+ + Hexadecenoate (n-C16:1) in the cytosol. Lysophospholipase L2 (2-acylglycerophosphoglycerol, n-C16:1) (EC 3.1.1.5), encoded by BN6468_RS02595.
- 2-Acyl-sn-glycero-3-phosphoglycerol (n-C18:0) + H2O -> Glycerophosphoglycerol + H+ + octadecanoate (n-C18:0) in the cytosol. Lysophospholipase L2 (2-acylglycerophosphoglycerol, n-C18:0) (EC 3.1.1.5), encoded by BN6468_RS02595.
- 2-Acyl-sn-glycero-3-phosphoglycerol (n-C18:1) + H2O -> Glycerophosphoglycerol + H+ + octadecenoate (n-C18:1) in the cytosol. Lysophospholipase L2 (2-acylglycerophosphoglycerol, n-C18:1) (EC 3.1.1.5), encoded by BN6468_RS02595.

Subsystem: Glycerophospholipid metabolism